Organism: Marinithermofilum abyssi. Proteins placed by automatic annotation (unreviewed entries).

Member: purine-nucleoside phosphorylase (EC 2.4.2.1). Genes: deoD (GCM10011571_10150, A0A8J2VDH1), deoD (GCM10011571_10140, A0A8J2VFM6)
  a purine 2'-deoxy-D-ribonucleoside + phosphate = a purine nucleobase + 2-deoxy-alpha-D-ribose 1-phosphate [RHEA:36431]

Pathway: purine nucleoside salvage (purine metabolism) in Marinithermofilum abyssi.
